UMP biosynthesis via salvage pathway in Kitasatospora atroaurantiaca

Class: Pyrimidine metabolism. Proteins placed by automatic annotation (unreviewed entries).

Sub-pathway: UMP from uracil
Step 1 of 1: uracil phosphoribosyltransferase (EC 2.4.2.9). Genes: upp (FB465_3457, A0A561ERZ7)
  UMP + diphosphate = 5-phospho-alpha-D-ribose 1-diphosphate + uracil [RHEA:13017]
